Glycerol degradation via glycerol kinase pathway in Spirosoma agri

Class: Polyol metabolism. Proteins placed by automatic annotation (unreviewed entries).

Sub-pathway: sn-glycerol 3-phosphate from glycerol
Step 1 of 1: glycerol kinase (EC 2.7.1.30). Genes: glpK (GK091_16885, A0A6M0IJV1)
  glycerol + ATP = sn-glycerol 3-phosphate + ADP + H(+) [RHEA:21644]
